Chlorocyclohexane and chlorobenzene degradation - Streptomyces glaucescens
KEGG pathway sgu00361
Organism: Streptomyces glaucescens (Prokaryotes > Bacteria > Actinomycetota > Streptomyces)
Genes are placed on KEGG's reference pathway by orthology. The organism may not use every step.
Class: Metabolism > Xenobiotics biodegradation and metabolism

Reactions:
2,5-Dichloro-carboxymethylenebut-2-en-4-olide => 2,5-Dichloro-4-oxohex-2-enedioate. 2,5-Dichloro-carboxymethylenebut-2-en-4-olide + H2O <=> 2,5-Dichloro-4-oxohex-2-enedioate (R06835, EC 3.1.1.45). Catalysed by carboxymethylenebutenolidase: SGLAU_02435.
Chloroacetic acid => Glycolate. Chloroacetic acid + H2O <=> Glycolate + Hydrochloric acid (R05287, EC 3.8.1.3). Catalysed by haloacetate dehalogenase: SGLAU_01255.
cis-2-Chloro-4-carboxymethylenebut-2-en-1,4-olide => 2-Chloromaleylacetate. cis-2-Chloro-4-carboxymethylenebut-2-en-1,4-olide + H2O <=> 2-Chloromaleylacetate (R05511, EC 3.1.1.45). Catalysed by carboxymethylenebutenolidase: SGLAU_02435.
trans-4-Carboxymethylenebut-2-en-4-olide => 2-Maleylacetate. trans-4-Carboxymethylenebut-2-en-4-olide + H2O <=> 2-Maleylacetate (R06838, EC 3.1.1.45). Catalysed by carboxymethylenebutenolidase: SGLAU_02435.
cis-4-Carboxymethylenebut-2-en-4-olide => 2-Maleylacetate. cis-4-Carboxymethylenebut-2-en-4-olide + H2O <=> 2-Maleylacetate (R03893, EC 3.1.1.45). Catalysed by carboxymethylenebutenolidase: SGLAU_02435.
Protoanemonin => cis-Acetylacrylate. Protoanemonin + H2O <=> cis-Acetylacrylate (R05510, EC 3.1.1.45). Catalysed by carboxymethylenebutenolidase: SGLAU_02435.
2,3,5-Trichlorodienelactone => 2,3,5-Trichloromaleylacetate. 2,3,5-Trichlorodienelactone + H2O <=> 2,3,5-Trichloromaleylacetate (R09136, EC 3.1.1.45). Catalysed by carboxymethylenebutenolidase: SGLAU_02435.
